Organism: Bifidobacterium boum. Proteins placed by automatic annotation (unreviewed entries).

Sub-pathway: L-tryptophan from chorismate
Step 2 of 5: anthranilate phosphoribosyltransferase (EC 2.4.2.18). Genes: trpD (BBOU_0493, A0A086ZPB3)
  N-(5-phospho-beta-D-ribosyl)anthranilate + diphosphate = 5-phospho-alpha-D-ribose 1-diphosphate + anthranilate [RHEA:11768]
Step 5 of 5: tryptophan synthase (EC 4.2.1.20). Genes: trpA (BBOU_0080, A0A086ZRR7)
  (1S,2R)-1-C-(indol-3-yl)glycerol 3-phosphate + L-serine = D-glyceraldehyde 3-phosphate + L-tryptophan + H2O [RHEA:10532]
Step 5 of 5: tryptophan synthase (EC 4.2.1.20); indole-3-glycerol-phosphate synthase (EC 4.1.1.48). Genes: trpC (BBOU_0081, A0A086ZRR8)
  (1S,2R)-1-C-(indol-3-yl)glycerol 3-phosphate + L-serine = D-glyceraldehyde 3-phosphate + L-tryptophan + H2O [RHEA:10532]
  1-(2-carboxyphenylamino)-1-deoxy-D-ribulose 5-phosphate + H(+) = (1S,2R)-1-C-(indol-3-yl)glycerol 3-phosphate + CO2 + H2O [RHEA:23476]

Pathway: L-tryptophan biosynthesis (amino-acid biosynthesis) in Bifidobacterium boum.
